Cholesterol metabolism in Theropithecus gelada

Class: Steroid metabolism. Proteins placed by automatic annotation (unreviewed entries).

Member: galactosylceramidase (EC 3.2.1.46); glucosylceramidase (EC 3.2.1.45). Genes: ENSTGEG00000023650.1 (A0A8D2G606)
  a beta-D-galactosyl-(1<->1')-N-acylsphing-4-enine + H2O = D-galactose + an N-acylsphing-4-enine [RHEA:14297]
  cholesteryl 3-beta-D-glucoside + H2O = cholesterol + D-glucose [RHEA:11956]
  a beta-D-glucosyl-(1<->1')-N-acylsphing-4-enine + cholesterol = cholesteryl 3-beta-D-glucoside + an N-acylsphing-4-enine [RHEA:58264]
  a beta-D-glucosyl-(1<->1')-N-acylsphing-4-enine + H2O = an N-acylsphing-4-enine + D-glucose [RHEA:13269]
  beta-D-glucosyl-N-(9Z-octadecenoyl)-sphing-4E-enine + cholesterol = N-(9Z-octadecenoyl)-sphing-4-enine + cholesteryl 3-beta-D-glucoside [RHEA:58324]
  a beta-D-galactosyl-(1<->1')-N-acylsphing-4-enine + cholesterol = cholesteryl 3-beta-D-galactoside + an N-acylsphing-4-enine [RHEA:70235]
  1-(beta-D-galactosyl)-N-dodecanoylsphing-4-enine + cholesterol = cholesteryl 3-beta-D-galactoside + N-dodecanoylsphing-4-enine [RHEA:70255]
  a beta-D-xylosyl-(1<->1')-N-acylsphing-4-enine + cholesterol = cholesteryl 3-beta-D-xyloside + an N-acylsphing-4-enine [RHEA:70239]
  beta-D-glucosyl-N-dodecanoylsphing-4-enine + cholesterol = N-dodecanoylsphing-4-enine + cholesteryl 3-beta-D-glucoside [RHEA:70307]
  beta-D-xylosyl-(1<->1')-N-(9Z-octadecenoyl)-sphing-4-enine + cholesterol = cholesteryl 3-beta-D-xyloside + N-(9Z-octadecenoyl)-sphing-4-enine [RHEA:70251]
  beta-D-glucosyl-(1<->1)-N-octadecanoylsphing-4-enine + cholesterol = cholesteryl 3-beta-D-glucoside + N-octadecanoylsphing-4-enine [RHEA:70311]
  beta-D-glucosyl-N-octanoylsphing-4E-enine + cholesterol = N-octanoylsphing-4-enine + cholesteryl 3-beta-D-glucoside [RHEA:70303]
  beta-D-glucosyl-(1<->1')-N-(15Z-tetracosenoyl)-sphing-4-enine + cholesterol = N-(15Z-tetracosenoyl)-sphing-4-enine + cholesteryl 3-beta-D-glucoside [RHEA:70315]
Member: ferredoxin--NAD(P)(+) reductase (naphthalene dioxygenase ferredoxin-specific) (EC 1.18.1.7); ferredoxin--NADP(+) reductase (EC 1.18.1.2); adrenodoxin-NADP(+) reductase (EC 1.18.1.6). Genes: ENSTGEG00000027571.1 (A0A8D2GGV4)
  2 reduced [2Fe-2S]-[ferredoxin] + NADP(+) + H(+) = 2 oxidized [2Fe-2S]-[ferredoxin] + NADPH [RHEA:20125]
  2 reduced [adrenodoxin] + NADP(+) + H(+) = 2 oxidized [adrenodoxin] + NADPH [RHEA:42312]
Member: cholesterol monooxygenase (side-chain-cleaving) (EC 1.14.15.6). Genes: LOC112627656 (A0A8D2GK57)
  (20R,22R)-20,22-dihydroxycholesterol + 2 reduced [adrenodoxin] + O2 + 2 H(+) = 4-methylpentanal + pregnenolone + 2 oxidized [adrenodoxin] + 2 H2O [RHEA:34343]
  6 reduced [adrenodoxin] + cholesterol + 3 O2 + 6 H(+) = 4-methylpentanal + pregnenolone + 6 oxidized [adrenodoxin] + 4 H2O [RHEA:35739]
  (22R)-hydroxycholesterol + 2 reduced [adrenodoxin] + O2 + 2 H(+) = (20R,22R)-20,22-dihydroxycholesterol + 2 oxidized [adrenodoxin] + H2O [RHEA:34339]
  2 reduced [adrenodoxin] + cholesterol + O2 + 2 H(+) = (22R)-hydroxycholesterol + 2 oxidized [adrenodoxin] + H2O [RHEA:34335]
Member: adrenodoxin-NADP(+) reductase (EC 1.18.1.6). Genes: ENSTGEG00000027571.1 (A0A8D2GII1)
  2 reduced [adrenodoxin] + NADP(+) + H(+) = 2 oxidized [adrenodoxin] + NADPH [RHEA:42312]
Member: adrenodoxin-NADP(+) reductase (EC 1.18.1.6); ferredoxin--NAD(P)(+) reductase (naphthalene dioxygenase ferredoxin-specific) (EC 1.18.1.7); ferredoxin--NADP(+) reductase (EC 1.18.1.2). Genes: ENSTGEG00000027571.1 (A0A8D2GFM7)
  2 reduced [adrenodoxin] + NADP(+) + H(+) = 2 oxidized [adrenodoxin] + NADPH [RHEA:42312]
  2 reduced [2Fe-2S]-[ferredoxin] + NADP(+) + H(+) = 2 oxidized [2Fe-2S]-[ferredoxin] + NADPH [RHEA:20125]
Member: glucosylceramidase (EC 3.2.1.45); galactosylceramidase (EC 3.2.1.46). Genes: ENSTGEG00000023650.1 (A0A8D2G3Z2)
  a beta-D-glucosyl-(1<->1')-N-acylsphing-4-enine + cholesterol = cholesteryl 3-beta-D-glucoside + an N-acylsphing-4-enine [RHEA:58264]
  a beta-D-glucosyl-(1<->1')-N-acylsphing-4-enine + H2O = an N-acylsphing-4-enine + D-glucose [RHEA:13269]
  a beta-D-galactosyl-(1<->1')-N-acylsphing-4-enine + H2O = D-galactose + an N-acylsphing-4-enine [RHEA:14297]
  cholesteryl 3-beta-D-glucoside + H2O = cholesterol + D-glucose [RHEA:11956]
  a beta-D-galactosyl-(1<->1')-N-acylsphing-4-enine + cholesterol = cholesteryl 3-beta-D-galactoside + an N-acylsphing-4-enine [RHEA:70235]
  beta-D-glucosyl-N-(9Z-octadecenoyl)-sphing-4E-enine + cholesterol = N-(9Z-octadecenoyl)-sphing-4-enine + cholesteryl 3-beta-D-glucoside [RHEA:58324]
  1-(beta-D-galactosyl)-N-dodecanoylsphing-4-enine + cholesterol = cholesteryl 3-beta-D-galactoside + N-dodecanoylsphing-4-enine [RHEA:70255]
  beta-D-glucosyl-N-dodecanoylsphing-4-enine + cholesterol = N-dodecanoylsphing-4-enine + cholesteryl 3-beta-D-glucoside [RHEA:70307]
  beta-D-glucosyl-(1<->1)-N-octadecanoylsphing-4-enine + cholesterol = cholesteryl 3-beta-D-glucoside + N-octadecanoylsphing-4-enine [RHEA:70311]
  beta-D-glucosyl-N-octanoylsphing-4E-enine + cholesterol = N-octanoylsphing-4-enine + cholesteryl 3-beta-D-glucoside [RHEA:70303]
  beta-D-glucosyl-(1<->1')-N-(15Z-tetracosenoyl)-sphing-4-enine + cholesterol = N-(15Z-tetracosenoyl)-sphing-4-enine + cholesteryl 3-beta-D-glucoside [RHEA:70315]
  beta-D-xylosyl-(1<->1')-N-(9Z-octadecenoyl)-sphing-4-enine + cholesterol = cholesteryl 3-beta-D-xyloside + N-(9Z-octadecenoyl)-sphing-4-enine [RHEA:70251]
  a beta-D-xylosyl-(1<->1')-N-acylsphing-4-enine + cholesterol = cholesteryl 3-beta-D-xyloside + an N-acylsphing-4-enine [RHEA:70239]
Other members. Genes: STAR (A0A8D2ERN0)
